MapMan bin: Protein translocation > chloroplast > outer envelope insertion system
Species: Spirodela polyrhiza
Database: MapMan bin assignment (PLAZA 5.0)
Identifier: 23.1.1
Parent bin: Protein translocation > chloroplast
Child terms with annotated genes: Protein translocation > chloroplast > outer envelope insertion system > chaperone (AKR2) (2)

Protein translocation > chloroplast > outer envelope insertion system > chaperone (AKR2) (2):
- Spipo13G0042100
- Spipo20G0007500
